Purine salvage in Salarchaeum japonicum JCM 16327

Genome GCF_020614395.1 (Euryarchaeota); 3 of 5 orthologous groups present.

- XapA, Purine nucleoside phosphorylase (COG0005; EC 2.4.2.1): LI334_RS10140 (WP_227260708.1, 284 aa)
  (1) a purine D-ribonucleoside + phosphate = a purine nucleobase + alpha-D-ribose 1-phosphate. (2) a purine 2'-deoxy-D-ribonucleoside + phosphate = a purine nucleobase + 2-deoxy-alpha-D-ribose 1-phosphate
- Apt, Adenine/guanine phosphoribosyltransferases (COG0503; EC 2.4.2.7): LI334_RS01680 (WP_227261439.1, 238 aa), LI334_RS05345 (WP_227262140.1, 188 aa)
  AMP + diphosphate = 5-phospho-alpha-D-ribose 1-diphosphate + adenine
- Hpt1, Hypoxanthine phosphoribosyltransferase (COG2236; EC  2.4.2.8;EC 2.4.2.22): LI334_RS10155 (WP_227260711.1, 233 aa)
  IMP + diphosphate = hypoxanthine + 5-phospho-alpha-D-ribose 1-diphosphate; XMP + diphosphate = xanthine + 5-phospho-alpha-D-ribose 1-diphosphate
Not found in this genome: DeoD (COG0813), HptA (COG0634)
